Pathway: Pentose phosphate pathway - Salvelinus sp. IW2-2015 (Arctic char)
KEGG pathway salp00030
Organism: Salvelinus sp. IW2-2015 (Arctic char) (Eukaryotes > Animals > Fishes > other Teleostei)
Projected from a reference pathway through KEGG orthologs, so not all of it need apply to this organism.
Class: Metabolism > Carbohydrate metabolism

Pentose phosphate pathway (Pentose phosphate cycle) (module M00004, complete in this genome)
(1) beta-D-Glucose 6-phosphate => D-Glucono-1,5-lactone 6-phosphate. beta-D-Glucose 6-phosphate + NADP+ <=> D-Glucono-1,5-lactone 6-phosphate + NADPH + H+ (R02736, EC 1.1.1.363, 1.1.1.49). Catalysed by glucose-6-phosphate 1-dehydrogenase: g6pd (111966245), 111966825, 111976507; hexose-6-phosphate dehydrogenase: 111969778, h6pd (111970174). Alternatively: beta-D-Glucose 6-phosphate + NAD+ <=> D-Glucono-1,5-lactone 6-phosphate + NADH + H+ (R10907, EC 1.1.1.363). Catalysed by glucose-6-phosphate 1-dehydrogenase: g6pd, 111966825, 111976507.
(2) D-Glucono-1,5-lactone 6-phosphate => 6-Phospho-D-gluconate. D-Glucono-1,5-lactone 6-phosphate + H2O <=> 6-Phospho-D-gluconate (R02035, EC 3.1.1.31). Catalysed by 6-phosphogluconolactonase: pgls (111980644); hexose-6-phosphate dehydrogenase: 111969778, h6pd.
(3) 6-Phospho-D-gluconate => D-Ribulose 5-phosphate. 6-Phospho-D-gluconate + NADP+ <=> D-Ribulose 5-phosphate + CO2 + NADPH + H+ (R01528, EC 1.1.1.44). Catalysed by 6-phosphogluconate dehydrogenase: pgd (111966486). Alternatively: 6-Phospho-D-gluconate + NAD+ <=> D-Ribulose 5-phosphate + CO2 + NADH + H+ (R10221, EC 1.1.1.343). Catalysed by 6-phosphogluconate dehydrogenase: pgd.
(4) D-Ribulose 5-phosphate <=> D-Xylulose 5-phosphate (R01529, EC 5.1.3.1). Catalysed by ribulose-phosphate 3-epimerase: rpe (111978996).
(5) From the product of step 3: D-Ribulose 5-phosphate <=> D-Ribose 5-phosphate. D-Ribose 5-phosphate <=> D-Ribulose 5-phosphate (R01056, EC 5.3.1.6). Catalysed by ribose 5-phosphate isomerase A: 112075615, rpia (112076301).
(6) D-Ribose 5-phosphate + D-Xylulose 5-phosphate <=> Sedoheptulose 7-phosphate + D-Glyceraldehyde 3-phosphate. Sedoheptulose 7-phosphate + D-Glyceraldehyde 3-phosphate <=> D-Ribose 5-phosphate + D-Xylulose 5-phosphate (R01641, EC 2.2.1.1). Catalysed by transketolase: 111966266, 111970402, 111976989, tktb (112075449).
(7) Sedoheptulose 7-phosphate + D-Glyceraldehyde 3-phosphate <=> D-Erythrose 4-phosphate + D-Fructose 6-phosphate (R08575, EC 2.2.1.2). Catalysed by transaldolase: taldo1 (112079143).
(8) D-Erythrose 4-phosphate + D-Xylulose 5-phosphate <=> D-Fructose 6-phosphate + D-Glyceraldehyde 3-phosphate. D-Fructose 6-phosphate + D-Glyceraldehyde 3-phosphate <=> D-Erythrose 4-phosphate + D-Xylulose 5-phosphate (R01067, EC 2.2.1.1). Catalysed by transketolase: 111966266, 111970402, 111976989, tktb.
(9) D-Fructose 6-phosphate <=> alpha-D-Glucose 6-phosphate. alpha-D-Glucose 6-phosphate <=> D-Fructose 6-phosphate (R13199, EC 5.3.1.9). Catalysed by glucose-6-phosphate isomerase: gpia (111962701), 111974744.
(10) alpha-D-Glucose 6-phosphate <=> beta-D-Glucose 6-phosphate (R02739, EC 5.3.1.9). Catalysed by glucose-6-phosphate isomerase: gpia, 111974744.

Further reactions
D-Fructose 6-phosphate => D-Fructose 1,6-bisphosphate. ATP + D-Fructose 6-phosphate <=> ADP + D-Fructose 1,6-bisphosphate (R00756, EC 2.7.1.11). Catalysed by 6-phosphofructokinase 1: 111956751, 111966146, pfkmb (111966894), pfkpa (111973068), pfkma (111977011), 112069245.
D-Fructose 1,6-bisphosphate <=> D-Glyceraldehyde 3-phosphate. D-Fructose 1,6-bisphosphate <=> Glycerone phosphate + D-Glyceraldehyde 3-phosphate (R01068, EC 4.1.2.13). Catalysed by fructose-bisphosphate aldolase, class I: 111958791, 111965407, 111971469, 111977089, 111978232, aldoaa (111982014), 111982609, 112069061.
D-Ribose 5-phosphate <=> 5-Phospho-alpha-D-ribose 1-diphosphate. ATP + D-Ribose 5-phosphate <=> AMP + 5-Phospho-alpha-D-ribose 1-diphosphate (R01049, EC 2.7.6.1). Catalysed by ribose-phosphate pyrophosphokinase: 111950293, 111967193, prps2 (111970889), 111981761, 112071087, 112077534.
D-Fructose 1,6-bisphosphate => D-Fructose 6-phosphate. D-Fructose 1,6-bisphosphate + H2O <=> D-Fructose 6-phosphate + Orthophosphate (R00762, EC 3.1.3.11). Catalysed by fructose-1,6-bisphosphatase I: 111961314, 111981111, 112077719.
alpha-D-Glucose 6-phosphate <=> beta-D-Fructose 6-phosphate (R02740, EC 5.3.1.9). Catalysed by glucose-6-phosphate isomerase: gpia, 111974744.
D-Gluconic acid => 6-Phospho-D-gluconate. ATP + D-Gluconic acid <=> ADP + 6-Phospho-D-gluconate (R01737, EC 2.7.1.12). Catalysed by gluconokinase: idnk (111973649).
D-Glycerate => 2-Phospho-D-glycerate. D-Glycerate + ATP <=> 2-Phospho-D-glycerate + ADP (R08572, EC 2.7.1.165). Catalysed by glycerate 2-kinase: glyctk (111969973).
D-Glucono-1,5-lactone => D-Gluconic acid. D-Glucono-1,5-lactone + H2O <=> D-Gluconic acid (R01519, EC 3.1.1.17). Catalysed by gluconolactonase: rgn (111981036).
D-Ribose <=> D-Ribose 5-phosphate. ATP + D-Ribose <=> ADP + D-Ribose 5-phosphate (R01051, EC 2.7.1.15). Catalysed by ribokinase: rbks (112068773).
alpha-D-Ribose 1-phosphate <=> D-Ribose 5-phosphate (R01057, EC 5.4.2.2). Catalysed by phosphoglucomutase: 111957180, 111971365, pgm1 (111975484).
Sedoheptulose => Sedoheptulose 7-phosphate. ATP + Sedoheptulose <=> ADP + Sedoheptulose 7-phosphate (R01844, EC 2.7.1.14). Catalysed by sedoheptulokinase: shpk (111981979).
Deoxyribose <=> 2-Deoxy-D-ribose 5-phosphate. 2-Deoxy-D-ribose 5-phosphate + ADP <=> Deoxyribose + ATP (R02750, EC 2.7.1.15). Catalysed by ribokinase: rbks.

Modules complete in this genome
Pentose phosphate pathway (Pentose phosphate cycle) (M00004)
PRPP biosynthesis, ribose-5P => PRPP (M00005)
Pentose phosphate pathway, oxidative phase, glucose-6P => ribulose-5P (M00006)
Pentose phosphate pathway, non-oxidative phase, fructose-6P => ribose-5P (M00007)
